A KEGG organism pathway
Organism: Mirounga leonina (Southern elephant seal) (Eukaryotes > Animals > Mammals > Carnivora) (part 2 of 2)
The steps and any description are KEGG's general ones. This genome's genes are matched to them by orthology.

## Genes
- RHOA (118005670): transforming protein RhoA [K04513]
- ROCK1 (118004574): rho-associated protein kinase 1 isoform X1 [K04514; EC 2.7.11.39]
- 118006598: calcium/calmodulin-dependent protein kinase type II subunit alpha [K04515; EC 2.7.11.17]
- 118006728: calcium/calmodulin-dependent protein kinase type II subunit alpha [K04515; EC 2.7.11.17]
- CAMK2G (118021697): calcium/calmodulin-dependent protein kinase type II subunit gamma isoform X1 [K04515; EC 2.7.11.17]
- CAMK2B (118024497): calcium/calmodulin-dependent protein kinase type II subunit beta [K04515; EC 2.7.11.17]
- CAMK2D (118027107): calcium/calmodulin-dependent protein kinase type II subunit delta isoform X1 [K04515; EC 2.7.11.17]
- GNB1 (118020099): guanine nucleotide-binding protein G(I)/G(S)/G(T) subunit beta-1 [K04536]
- GNB2 (117999428): guanine nucleotide-binding protein G(I)/G(S)/G(T) subunit beta-2 [K04537]
- GNB4 (118006633): guanine nucleotide-binding protein subunit beta-4 [K04538]
- GNB5 (118003742): guanine nucleotide-binding protein subunit beta-5 [K04539]
- GNG3 (118015951): guanine nucleotide-binding protein G(I)/G(S)/G(O) subunit gamma-3 [K04540]
- GNG4 (118012933): guanine nucleotide-binding protein G(I)/G(S)/G(O) subunit gamma-4 [K04541]
- 118009573: guanine nucleotide-binding protein G(I)/G(S)/G(O) subunit gamma-5 [K04542]
- 118010631: guanine nucleotide-binding protein G(I)/G(S)/G(O) subunit gamma-5 [K04542]
- GNG5 (118019223): guanine nucleotide-binding protein G(I)/G(S)/G(O) subunit gamma-5 [K04542]
- GNG7 (118005543): guanine nucleotide-binding protein G(I)/G(S)/G(O) subunit gamma-7 [K04543]
- GNG8 (117998037): guanine nucleotide-binding protein G(I)/G(S)/G(O) subunit gamma-8 [K04544]
- 118001310: guanine nucleotide-binding protein G(I)/G(S)/G(O) subunit gamma-10 [K04545]
- GNG10 (118017819): guanine nucleotide-binding protein G(I)/G(S)/G(O) subunit gamma-10 [K04545]
- 118022245: guanine nucleotide-binding protein G(I)/G(S)/G(O) subunit gamma-10 [K04545]
- 118003372: guanine nucleotide-binding protein G(I)/G(S)/G(O) subunit gamma-11 [K04546]
- GNG11 (118020767): guanine nucleotide-binding protein G(I)/G(S)/G(O) subunit gamma-11 [K04546]
- GNG13 (118021679): guanine nucleotide-binding protein G(I)/G(S)/G(O) subunit gamma-13 [K04547]
- GNGT1 (118020768): guanine nucleotide-binding protein G(T) subunit gamma-T1 [K04548]
- GNGT2 (118024789): guanine nucleotide-binding protein G(I)/G(S)/G(O) subunit gamma-T2 [K04549]
- BCL2L1 (118011353): bcl-2-like protein 1 [K04570]
- GNAI2 (118005775): guanine nucleotide-binding protein G(i) subunit alpha-2 [K04630]
- GNAI3 (118019030): guanine nucleotide-binding protein G(i) subunit alpha [K04630]
- GNAI1 (118020679): guanine nucleotide-binding protein G(i) subunit alpha-1 [K04630]
- 118023087: guanine nucleotide-binding protein G(s) subunit alpha [K04632]
- 118024008: guanine nucleotide-binding protein G(s) subunit alpha [K04632]
- 118024010: guanine nucleotide-binding protein G(s) subunit alpha [K04632]
- GNAQ (118026266): guanine nucleotide-binding protein G(q) subunit alpha [K04634]
- GNA11 (118005532): guanine nucleotide-binding protein subunit alpha-11 [K04635]
- GNA13 (118024340): guanine nucleotide-binding protein subunit alpha-13 [K04639]
- BMP4 (118002167): bone morphogenetic protein 4 isoform X1 [K04662]
- TGFBR1 (118017899): TGF-beta receptor type-1 isoform X1 [K04674; EC 2.7.11.30]
- SP1 (118008792): transcription factor Sp1 [K04684]
- 118018063: cyclin-dependent kinase inhibitor 2B [K04685]
- IFNG (118008418): interferon gamma [K04687]
- RPS6KB2 (118016129): ribosomal protein S6 kinase beta-2 isoform X1 [K04688; EC 2.7.11.1]
- RPS6KB1 (118024673): ribosomal protein S6 kinase beta-1 isoform X1 [K04688; EC 2.7.11.1]
- STAT3 (118024910): signal transducer and activator of transcription 3 isoform X1 [K04692]
- PIM1 (118000874): serine/threonine-protein kinase pim-1 isoform X1 [K04702; EC 2.7.11.1]
- CBL (118013312): E3 ubiquitin-protein ligase CBL isoform X1 [K04707; EC 2.3.2.27]
- XIAP (118012582): E3 ubiquitin-protein ligase XIAP isoform X1 [K04725; EC 2.3.2.27]
- BID (118025823): BH3-interacting domain death agonist isoform X1 [K04726]
- 118002835: NF-kappa-B inhibitor alpha [K04734]
- 118002880: NF-kappa-B inhibitor alpha [K04734]
- RELA (118016059): transcription factor p65 [K04735]
- 118017097: interleukin 3 [K04736]
- IL3RA (118026667): interleukin-3 receptor subunit alpha isoform X1 [K04737]
- CSF2RB (117998726): cytokine receptor common subunit beta isoform X1 [K04738]
- IL6R (118013760): interleukin-6 receptor subunit alpha [K05055]
- IL6ST (118016794): interleukin-6 receptor subunit beta isoform X1 [K05060]
- CSF3R (118019680): granulocyte colony-stimulating factor receptor isoform X1 [K05061]
- IL12RB1 (118005254): interleukin-12 receptor subunit beta-1 [K05063]
- IL12RB2 (118019291): interleukin-12 receptor subunit beta-2 [K05064]
- IL23R (118019294): interleukin-23 receptor [K05065]
- CSF2RA (118026665): granulocyte-macrophage colony-stimulating factor receptor subunit alpha isoform X1 [K05066]
- 118026666: granulocyte-macrophage colony-stimulating factor receptor subunit alpha-like [K05066]
- IL5RA (118005390): interleukin-5 receptor subunit alpha isoform X1 [K05067]
- IL2RA (118021614): interleukin-2 receptor subunit alpha [K05068]
- IL2RB (117998718): interleukin-2 receptor subunit beta [K05069]
- IL2RG (118025926): cytokine receptor common subunit gamma [K05070]
- IL4R (117999673): interleukin-4 receptor subunit alpha isoform X1 [K05071]
- 118006362: interleukin-7 receptor subunit alpha-like [K05072]
- 118006490: interleukin-7 receptor subunit alpha-like isoform X1 [K05072]
- IL15RA (118021613): interleukin-15 receptor subunit alpha [K05074]
- IL13RA1 (118012311): interleukin-13 receptor subunit alpha-1 [K05076]
- EPOR (118005163): erythropoietin receptor [K05079]
- ERBB2 (118024846): receptor tyrosine-protein kinase erbB-2 [K05083; EC 2.7.10.1]
- IGF1R (118023006): insulin-like growth factor 1 receptor isoform X1 [K05087; EC 2.7.10.1]
- 118006692: platelet-derived growth factor receptor beta isoform X1 [K05089; EC 2.7.10.1]
- 118006827: platelet-derived growth factor receptor beta-like isoform X1 [K05089; EC 2.7.10.1]
- 118006674: macrophage colony-stimulating factor 1 receptor-like [K05090; EC 2.7.10.1]
- 118006802: macrophage colony-stimulating factor 1 receptor [K05090; EC 2.7.10.1]
- KIT (118010521): mast/stem cell growth factor receptor Kit isoform X1 [K05091; EC 2.7.10.1]
- FLT3 (118009555): receptor-type tyrosine-protein kinase FLT3 [K05092; EC 2.7.10.1]
- FGFR2 (118027178): fibroblast growth factor receptor 2 [K05093; EC 2.7.10.1]
- FGFR3 (118010795): fibroblast growth factor receptor 3 isoform X1 [K05094; EC 2.7.10.1]
- FGFR4 (118017149): fibroblast growth factor receptor 4 isoform X1 [K05095; EC 2.7.10.1]
- FLT4 (118026502): vascular endothelial growth factor receptor 3 isoform X1 [K05097; EC 2.7.10.1]
- MET (118021010): hepatocyte growth factor receptor isoform X1 [K05099; EC 2.7.10.1]
- ALK (118007728): ALK tyrosine kinase receptor [K05119; EC 2.7.10.1]
- RET (118023454): proto-oncogene tyrosine-protein kinase receptor Ret isoform X1 [K05126; EC 2.7.10.1]
- IFNAR1 (118018831): interferon alpha/beta receptor 1 [K05130]
- IFNAR2 (118018829): interferon alpha/beta receptor 2 isoform X1 [K05131]
- IFNGR1 (118000839): LOW QUALITY PROTEIN: interferon gamma receptor 1 [K05132]
- IFNGR2 (118018832): interferon gamma receptor 2 [K05133]
- IL6 (118020856): interleukin-6 [K05405]
- IL12A (118005789): interleukin-12 subunit alpha [K05406]
- 117998991: interferon alpha [K05414]
- 117998992: interferon alpha [K05414]
- 117998993: interferon alpha [K05414]
- 117999009: interferon alpha [K05414]
- IL12B (118016150): interleukin-12 subunit beta [K05425]
- IL23A (118008712): interleukin-23 subunit alpha [K05426]
- IL5 (118017174): interleukin-5 [K05428]
- IL2 (118022354): interleukin-2 [K05429]
- IL4 (118017175): interleukin-4 [K05430]
- IL7 (118014946): interleukin-7 [K05431]
- IL15 (118022291): interleukin-15 isoform X1 [K05433]
- IL13 (118017098): interleukin-13 [K05435]
- EPO (117999193): erythropoietin [K05437]
- VEGFA (118001628): vascular endothelial growth factor A [K05448]
- VEGFD (118006945): vascular endothelial growth factor D isoform X1 [K05449]
- VEGFC (118010093): vascular endothelial growth factor C isoform X1 [K05449]
- FLT3LG (117998303): fms-related tyrosine kinase 3 ligand isoform X1 [K05454]
- IGF1 (117998812): insulin-like growth factor I isoform X1 [K05459]
- HGF (118020685): hepatocyte growth factor [K05460]
- KITLG (117998915): kit ligand isoform X1 [K05461]
- LAMC1 (118014371): laminin subunit gamma-1 [K05635]
- LAMB1 (118020609): laminin subunit beta-1 [K05636]
- LAMA2 (118000741): laminin subunit alpha-2 [K05637]
- LAMA1 (118004427): laminin subunit alpha-1 [K05637]
- NFE2L2 (118012291): nuclear factor erythroid 2-related factor 2 isoform X1 [K05638]
- CDH1 (118023633): cadherin-1 [K05689]
- CTNNA2 (118007926): catenin alpha-2 isoform X1 [K05691]
- CTNNA1 (118016689): catenin alpha-1 [K05691]
- 118017833: catenin alpha-3-like [K05691]
- 118018595: catenin alpha-3-like [K05691]
- FN1 (118012071): fibronectin isoform X1 [K05717]
- ITGB1 (118026614): integrin beta-1 isoform X1 [K05719]
- PTK2 (118015244): focal adhesion kinase 1 isoform X1 [K05725; EC 2.7.10.2]
- PLCB2 (118003092): 1-phosphatidylinositol 4,5-bisphosphate phosphodiesterase beta-2 isoform X1 [K05858; EC 3.1.4.11]
- PLCB4 (118011244): 1-phosphatidylinositol 4,5-bisphosphate phosphodiesterase beta-4 isoform X1 [K05858; EC 3.1.4.11]
- PLCB1 (118011247): 1-phosphatidylinositol 4,5-bisphosphate phosphodiesterase beta-1 isoform X1 [K05858; EC 3.1.4.11]
- PLCB3 (118015997): 1-phosphatidylinositol 4,5-bisphosphate phosphodiesterase beta-3 [K05858; EC 3.1.4.11]
- PLCG2 (118023528): 1-phosphatidylinositol 4,5-bisphosphate phosphodiesterase gamma-2 [K05859; EC 3.1.4.11]
- 118001792: delta [K06051]
- DLL1 (118001919): LOW QUALITY PROTEIN: delta-like protein 1 [K06051]
- DLL4 (118003161): delta-like protein 4 [K06051]
- DLL3 (118022905): delta-like protein 3 [K06051]
- JAG1 (118011235): protein jagged-1 [K06052]
- HES1 (118000498): transcription factor HES-1 [K06054]
- HES5 (118020360): transcription factor HES-5 [K06055]
- HDAC2 (118000550): histone deacetylase 2 isoform X1 [K06067; EC 3.5.1.98]
- 118014995: LOW QUALITY PROTEIN: histone deacetylase 1-like [K06067; EC 3.5.1.98]
- HDAC1 (118019746): histone deacetylase 1 [K06067; EC 3.5.1.98]
- PTCH1 (118023339): protein patched homolog 1 isoform X1 [K06225]
- SMO (118021069): smoothened [K06226]
- SUFU (118025570): suppressor of fused homolog isoform X1 [K06229]
- GLI3 (118024548): transcriptional activator GLI3 isoform X1 [K06230]
- HHIP (118022283): hedgehog-interacting protein isoform X1 [K06231]
- COL4A2 (118009236): collagen alpha-2(IV) chain [K06237]
- COL4A1 (118009237): collagen alpha-1(IV) chain isoform X1 [K06237]
- COL4A6 (118011976): collagen alpha-6(IV) chain [K06237]
- COL4A3 (118011978): collagen alpha-3(IV) chain [K06237]
- COL4A4 (118011980): collagen alpha-4(IV) chain [K06237]
- COL4A5 (118011987): collagen alpha-5(IV) chain isoform X1 [K06237]
- LAMA3 (118004707): laminin subunit alpha-3 isoform X1 [K06240]
- LAMA5 (118024031): laminin subunit alpha-5 [K06240]
- LAMA4 (118001619): laminin subunit alpha-4 isoform X1 [K06241]
- LAMB2 (118005984): laminin subunit beta-2 [K06243]
- LAMB3 (118014280): laminin subunit beta-3 [K06244]
- LAMB4 (118020611): laminin subunit beta-4 [K06245]
- LAMC2 (118014372): laminin subunit gamma-2 isoform X1 [K06246]
- LAMC3 (118018107): laminin subunit gamma-3 [K06247]
- ITGA2B (118024979): integrin alpha-IIb [K06476]
- 118006689: integrin alpha-2 [K06481]
- 118006810: integrin alpha-2 [K06481]
- ITGA3 (118024776): integrin alpha-3 [K06482]
- ITGA6 (118012328): integrin alpha-6 isoform X1 [K06485]
- ITGAV (118012237): integrin alpha-V isoform X1 [K06487]
- RB1 (118009434): retinoblastoma-associated protein [K06618]
- ABL1 (118017579): tyrosine-protein kinase ABL1 isoform X1 [K06619; EC 2.7.10.2]
- E2F3 (117997457): transcription factor E2F3 isoform X1 [K06620]
- 118018235: cyclin-dependent kinase inhibitor 2A [K06621]
- CDKN1B (118025649): cyclin-dependent kinase inhibitor 1B [K06624]
- CDKN1A (118000822): cyclin-dependent kinase inhibitor 1 [K06625]
- CCNE2 (118015032): G1/S-specific cyclin-E2 [K06626]
- CCNE1 (118022752): G1/S-specific cyclin-E1 [K06626]
- CCNA1 (118009187): cyclin-A1 [K06627]
- CCNA2 (118022359): cyclin-A2 isoform X1 [K06627]
- 118026164: cyclin-A2 isoform X1 [K06627]
- 118026166: cyclin-A2 isoform X1 [K06627]
- 118026996: LOW QUALITY PROTEIN: cyclin-A1-like [K06627]
- MDM2 (118008591): E3 ubiquitin-protein ligase Mdm2 isoform X1 [K06643; EC 2.3.2.27]
- DCC (118004727): deleted in colorectal carcinoma [K06765]
- FOXO1 (118009481): forkhead box protein O1 [K07201]
- MTOR (118020008): serine/threonine-protein kinase mTOR isoform X1 [K07203; EC 2.7.11.1]
- IKBKB (118009921): inhibitor of nuclear factor kappa-B kinase subunit beta isoform X1 [K07209; EC 2.7.11.10]
- IKBKG (118014480): NF-kappa-B essential modulator isoform X1 [K07210]
- SLC2A1 (118019532): solute carrier family 2, facilitated glucose transporter member 1 [K07299]
- ARHGEF12 (118013325): rho guanine nucleotide exchange factor 12 isoform X1 [K07532]
- GNB3 (118025725): guanine nucleotide-binding protein G(I)/G(S)/G(T) subunit beta-3 isoform X1 [K07825]
- GNG2 (118002589): guanine nucleotide-binding protein G(I)/G(S)/G(O) subunit gamma-2 [K07826]
- KRAS (118025572): GTPase KRas isoform X1 [K07827]
- NRAS (118000495): GTPase NRas [K07828]
- RALA (118024553): ras-related protein Ral-A [K07834]
- RALB (118012552): ras-related protein Ral-B [K07835]
- RAC2 (117998715): ras-related C3 botulinum toxin substrate 2 isoform X1 [K07860]
- RAC3 (118024428): ras-related C3 botulinum toxin substrate 3 isoform X1 [K07861]
- RASSF5 (118014126): ras association domain-containing protein 5 isoform X1 [K08015]
- ADCY1 (118024512): adenylate cyclase type 1 [K08041; EC 4.6.1.1]
- ADCY2 (118006264): adenylate cyclase type 2 [K08042; EC 4.6.1.1]
- ADCY3 (118007652): adenylate cyclase type 3 isoform X1 [K08043; EC 4.6.1.1]
- ADCY4 (118003693): adenylate cyclase type 4 isoform X1 [K08044; EC 4.6.1.1]
- ADCY5 (118007016): adenylate cyclase type 5 [K08045; EC 4.6.1.1]
- ADCY6 (118008901): adenylate cyclase type 6 isoform X1 [K08046; EC 4.6.1.1]
- ADCY7 (118023800): adenylate cyclase type 7 isoform X1 [K08047; EC 4.6.1.1]
- ADCY8 (118015219): adenylate cyclase type 8 [K08048; EC 4.6.1.1]
- ADCY9 (118021775): adenylate cyclase type 9 isoform X1 [K08049; EC 4.6.1.1]
- HIF1A (118002352): hypoxia-inducible factor 1-alpha isoform X1 [K08268]
- RUNX1 (118018850): runt-related transcription factor 1 [K08367]
- LPAR5 (118025737): lysophosphatidic acid receptor 5 [K08390]
- RXRA (118017535): retinoic acid receptor RXR-alpha isoform X1 [K08524]
- RXRB (118001622): retinoic acid receptor RXR-beta isoform X1 [K08525]
- RXRG (118014046): retinoic acid receptor RXR-gamma isoform X1 [K08526]
- RARA (118024863): retinoic acid receptor alpha isoform X1 [K08527]
- RARB (118002968): retinoic acid receptor beta isoform X1 [K08528]
- PPARG (118005676): peroxisome proliferator-activated receptor gamma isoform X1 [K08530]
- ESR1 (118001078): estrogen receptor [K08550]
- ESR2 (118002390): estrogen receptor beta isoform X1 [K08551]
- AR (118015769): androgen receptor [K08557]
- BIRC5 (118024214): baculoviral IAP repeat-containing protein 5 [K08731]
- RALGDS (118018104): ral guanine nucleotide dissociation stimulator [K08732]
- APPL1 (118005760): DCC-interacting protein 13-alpha [K08733]
- MLH1 (118001726): DNA mismatch repair protein Mlh1 isoform X1 [K08734]
- MSH2 (118008158): DNA mismatch repair protein Msh2 [K08735]
- MSH3 (118016948): DNA mismatch repair protein Msh3 isoform X1 [K08736]
- MSH6 (118008150): DNA mismatch repair protein Msh6 isoform X1 [K08737]
- 118012283: cytochrome c [K08738]
- 118019630: cytochrome c [K08738]
- 118020883: cytochrome c [K08738]
- RALBP1 (118016435): ralA-binding protein 1 [K08773]
- TGFA (118007998): protransforming growth factor alpha isoform X1 [K08774]
- BRCA2 (118009525): breast cancer type 2 susceptibility protein [K08775]
- DAPK2 (118002939): death-associated protein kinase 2 isoform X1 [K08803; EC 2.7.11.1]
- DAPK3 (118005027): death-associated protein kinase 3 [K08803; EC 2.7.11.1]
- DAPK1 (118023358): death-associated protein kinase 1 [K08803; EC 2.7.11.1]
- PIM2 (118010207): serine/threonine-protein kinase pim-2 isoform X1 [K08806; EC 2.7.11.1]
- ARAF (118009801): serine/threonine-protein kinase A-Raf [K08845; EC 2.7.11.1]
- BCR (117999860): breakpoint cluster region protein [K08878; EC 2.7.11.1]
- CEBPA (118022727): CCAAT/enhancer-binding protein alpha [K09055]
- HEY2 (118000692): hairy/enhancer-of-split related with YRPW motif protein 2 [K09091]
- HEY1 (118014950): hairy/enhancer-of-split related with YRPW motif protein 1 isoform X1 [K09091]
- HEYL (118019582): hairy/enhancer-of-split related with YRPW motif-like protein isoform X1 [K09091]
- EPAS1 (118008175): endothelial PAS domain-containing protein 1 isoform X1 [K09095]
- ARNT (118000312): aryl hydrocarbon receptor nuclear translocator isoform X1 [K09097]
- NCOA1 (118007647): nuclear receptor coactivator 1 isoform X1 [K09101; EC 2.3.1.48]
- 118019498: coiled-coil domain-containing protein 6-like [K09288]
- NCOA4 (118022947): nuclear receptor coactivator 4 [K09289]
- 118004404: tropomyosin alpha-3 chain-like [K09290]
- TPM3 (118013841): tropomyosin alpha-3 chain isoform X1 [K09290]
- TPR (118014404): nucleoprotein TPR isoform X1 [K09291]
- TFG (118017379): protein TFG [K09292]
- PAX8 (118007526): paired box protein Pax-8 [K09293]
- NKX3-1 (118022373): homeobox protein Nkx-3.1 [K09348]
- E2F2 (118019895): transcription factor E2F2 isoform X1 [K09389]
- SPI1 (118015833): transcription factor PU.1 isoform X1 [K09438]
- MITF (118005937): microphthalmia-associated transcription factor isoform X1 [K09455]
- HSP90B1 (117998807): endoplasmin [K09487]
- AGT (118012894): angiotensinogen [K09821]
- TRAF4 (118025276): TNF receptor-associated factor 4 [K09848]
- TRAF5 (118014299): TNF receptor-associated factor 5 isoform X1 [K09849]
- RASSF1 (118005041): ras association domain-containing protein 1 isoform X1 [K09850]
- CXCL8 (118010458): interleukin-8 [K10030]
- CXCL12 (118023063): stromal cell-derived factor 1 isoform X1 [K10031]
- RUNX1T1 (118015010): CBFA2/RNUX1 translocation partner 1 [K10053]
- PML (118003638): protein PML isoform X1 [K10054; EC 2.3.2.-]
- ZBTB16 (118013249): zinc finger and BTB domain-containing protein 16 [K10055]
- JUP (118024887): junction plakoglobin [K10056]
- PMAIP1 (118004507): phorbol-12-myristate-13-acetate-induced protein 1 [K10131]
- BBC3 (117998194): bcl-2-binding component 3 [K10132]
- DDB2 (118015830): DNA damage-binding protein 2 [K10140]
- CCND2 (118025766): G1/S-specific cyclin-D2 [K10151]
- CCND3 (118001139): G1/S-specific cyclin-D3 [K10152]
- KEAP1 (118006049): kelch-like ECH-associated protein 1 [K10456]
- ZBTB17 (118019968): zinc finger and BTB domain-containing protein 17 isoform X1 [K10500]
- PTCH2 (118019497): patched 2 [K11101]
- TERT (118006196): telomerase reverse transcriptase [K11126; EC 2.7.7.49]
- JAK1 (118019316): tyrosine-protein kinase JAK1 [K11217; EC 2.7.10.2]
- JAK3 (118005338): tyrosine-protein kinase JAK3 isoform X1 [K11218; EC 2.7.10.2]
- STAT1 (118012204): signal transducer and activator of transcription 1-alpha/beta [K11220]
- STAT2 (118008707): signal transducer and activator of transcription 2 isoform X1 [K11221]
- STAT4 (118012203): signal transducer and activator of transcription 4 [K11222]
- 118024912: signal transducer and activator of transcription 5A [K11223]
- STAT5B (118024913): signal transducer and activator of transcription 5B isoform X1 [K11224]
- STAT6 (118008683): signal transducer and activator of transcription 6 [K11225]
- NCOA3 (118011566): nuclear receptor coactivator 3 isoform X1 [K11256; EC 2.3.1.48]
- PTGS2 (118013715): prostaglandin G/H synthase 2 [K11987; EC 1.14.99.1]
- SHH (118026795): sonic hedgehog protein [K11988]
- ARHGEF1 (117998070): rho guanine nucleotide exchange factor 1 isoform X1 [K12330]
- ARHGEF11 (118013935): rho guanine nucleotide exchange factor 11 [K12331]
- RASGRP2 (118016009): RAS guanyl-releasing protein 2 isoform X1 [K12361]
- RASGRP3 (118007758): RAS guanyl-releasing protein 3 [K12362]
- RASGRP4 (118022697): RAS guanyl-releasing protein 4 [K12363]
- NOS2 (118025303): nitric oxide synthase, inducible [K13241; EC 1.14.13.39]
- TGFB1 (118022632): transforming growth factor beta-1 proprotein isoform X1 [K13375]
- TGFB2 (118014087): transforming growth factor beta-2 proprotein isoform X1 [K13376]
- TGFB3 (118002625): transforming growth factor beta-3 proprotein [K13377]
- IGF2 (118016186): insulin-like growth factor II isoform X1 [K13769]
- BAK1 (118000738): bcl-2 homologous antagonist/killer isoform X1 [K14021]
- EML4 (118007813): echinoderm microtubule-associated protein-like 4 isoform X1 [K15420]
- ARNT2 (118023124): aryl hydrocarbon receptor nuclear translocator 2 [K15589]
- BIRC3 (118013143): baculoviral IAP repeat-containing protein 3 isoform X1 [K16060]
- BIRC2 (118013146): baculoviral IAP repeat-containing protein 2 isoform X1 [K16060]
- BIRC7 (118024086): baculoviral IAP repeat-containing protein 7 [K16061]
- BCL2L11 (118007843): bcl-2-like protein 11 isoform X1 [K16341]
- EDN1 (117997416): endothelin-1 isoform X1 [K16366]
- GLI1 (118008673): zinc finger protein GLI1 [K16797]
- GLI2 (118012554): zinc finger protein GLI2 [K16798]
- VEGFB (118015992): vascular endothelial growth factor B isoform X1 [K16858]
- PGF (118002257): placenta growth factor isoform X1 [K16859]
- PDGFB (117998664): platelet-derived growth factor subunit B isoform X1 [K17386]
- ROCK2 (118007595): rho-associated protein kinase 2 isoform X1 [K17388; EC 2.7.11.39]
- E2F1 (118011049): LOW QUALITY PROTEIN: transcription factor E2F1 [K17454]
- FGF1 (118016762): fibroblast growth factor 1 isoform X1 [K18496]
- FGF2 (118022565): LOW QUALITY PROTEIN: fibroblast growth factor 2 [K18497]
- KIF7 (118023048): kinesin-like protein KIF7 isoform X1 [K18806]
- PLEKHG5 (118020062): pleckstrin homology domain-containing family G member 5 [K19464]
- PRKCB (117999123): protein kinase C beta type isoform X1 [K19662; EC 2.7.11.13]
- PRKCG (117997993): protein kinase C gamma type [K19663; EC 2.7.11.13]
- NOTCH2 (118000453): neurogenic locus notch homolog protein 2 isoform X1 [K20994]
- NOTCH3 (118006072): neurogenic locus notch homolog protein 3 isoform X1 [K20995]
- NOTCH4 (118027299): neurogenic locus notch homolog protein 4 isoform X1 [K20996]
- BMP2 (118011254): bone morphogenetic protein 2 [K21283]
- JAG2 (118002103): protein jagged-2 isoform X1 [K21635]
- TXNRD1 (117998792): thioredoxin reductase (NADPH) [K22182; EC 1.8.1.9]
- TXNRD2 (117999783): thioredoxin reductase (NADPH) [K22182; EC 1.8.1.9]
- TXNRD3 (118004945): thioredoxin reductase (NADPH) [K22182; EC 1.8.1.9]
- FGF23 (118025498): fibroblast growth factor 23 [K22428]
- FGF21 (117998046): fibroblast growth factor 21 [K22429]
- FGF19 (118016328): fibroblast growth factor 19 [K22603]
- SMAD3 (118003430): mothers against decapentaplegic homolog 3 isoform X1 [K23605]
- 118008609: glutathione S-transferase P-like [K23790; EC 2.5.1.18]
- GSTP1 (118016136): glutathione S-transferase P [K23790; EC 2.5.1.18]
- 118016139: glutathione S-transferase P isoform X1 [K23790; EC 2.5.1.18]

The pathway described above: Pathways in cancer - Mirounga leonina (Southern elephant seal)
KEGG pathway mlx05200
